One subsystem of EMBL GEMs Legionella spiritensis Mt St Helens 9, a genome-scale metabolic model of Legionella spiritensis Mt St Helens 9: 63 reactions and 3 genes.
The model file names no subsystems; reactions are grouped by the subsystem or pathway that their identifiers have in BiGG, VMH, KEGG or MetaCyc, so a group may be only a fragment of its pathway.

1. Acetate transport via diffusion (extracellular to periplasm)
   Acetate [extracellular space] <-> Acetate [periplasm]
   Genes: WP_058482004.1 or WP_058482337.1

2. Adenine transport via diffusion (extracellular to periplasm)
   Adenine [extracellular space] <-> Adenine [periplasm]

3. Alpha-ketoglutarate transport via diffusion (extracellular to periplasm)
   2-Oxoglutarate [extracellular space] <-> 2-Oxoglutarate [periplasm]

4. D-alanyl-D-alanine (DalaDala) transport via diffusion (extracellular to periplasm)
   D-Alanyl-D-alanine [extracellular space] <-> D-Alanyl-D-alanine [periplasm]

5. GlcNAc-anhMurNAc transport via diffusion (extracellular to periplasm)
   N-Acetyl-D-glucosamine(anhydrous)N-Acetylmuramic acid [extracellular space] <-> N-Acetyl-D-glucosamine(anhydrous)N-Acetylmuramic acid [periplasm]

6. L-asparagine transport via diffusion (extracellular to periplasm)
   L-Asparagine [extracellular space] <-> L-Asparagine [periplasm]

7. Arsenite transport via diffusion (extracellular to periplasm)
   Arsenite [extracellular space] <-> Arsenite [periplasm]

8. Butyrate transport via diffusion (extracellular to periplasm)
   Butyrate (n-C4:0) [extracellular space] <-> Butyrate (n-C4:0) [periplasm]
   Genes: WP_058482004.1 or WP_058482337.1

9. Calcium (Ca+2) transport via diffusion (extracellular to periplasm), EC 3.6.3.8
   Calcium [extracellular space] <-> Calcium [periplasm]
   Genes: WP_058482004.1 or WP_058482337.1

10. Cadmium (Cd+2) transport via diffusion (extracellular to periplasm)
   Cadmium [extracellular space] <-> Cadmium [periplasm]
   Genes: WP_058482004.1 or WP_058482337.1

11. L-Cysteinylglycine transport via diffusion (extracellular to periplasm)
   Cys-Gly [extracellular space] <-> Cys-Gly [periplasm]

12. Chloride (Cl-1) transport via diffusion (extracellular to periplasm)
   Chloride [extracellular space] <-> Chloride [periplasm]
   Genes: WP_058482004.1 or WP_058482337.1

13. CO2 transport via diffusion (extracellular to periplasm)
   CO2 [extracellular space] <-> CO2 [periplasm]
   Genes: WP_058482004.1 or WP_058482337.1

14. Cobalt (Co+2) transport via diffusion (extracellular to periplasm)
   Co2+ [extracellular space] <-> Co2+ [periplasm]
   Genes: WP_058482004.1 or WP_058482337.1

15. L-carnitine transport via diffusion (extracellular to periplasm)
   L-Carnitine [extracellular space] <-> L-Carnitine [periplasm]

16. Copper (Cu+2) transport via diffusion (extracellular to periplasm)
   Cu2+ [extracellular space] <-> Cu2+ [periplasm]
   Genes: WP_058482004.1 or WP_058482337.1

17. Decanoate transport via diffusion (extracellular to periplasm)
   Decanoate (n-C10:0) [extracellular space] <-> Decanoate (n-C10:0) [periplasm]

18. Ethanol transport via diffusion (extracellular to periplasm)
   Ethanol [extracellular space] <-> Ethanol [periplasm]
   Genes: WP_058482004.1 or WP_058482337.1

19. Iron (II) transport via diffusion (extracellular to periplasm)
   Fe2+ [extracellular space] <-> Fe2+ [periplasm]
   Genes: WP_058482004.1 or WP_058482337.1

20. Iron (III) transport via diffusion (extracellular to periplasm)
   Fe3+ [extracellular space] <-> Fe3+ [periplasm]
   Genes: WP_058482004.1 or WP_058482337.1

21. Formate transport via diffusion (extracellular to periplasm)
   Formate [extracellular space] <-> Formate [periplasm]
   Genes: WP_058482004.1 or WP_058482337.1

22. Glycero-3-phosphocholine transport via diffusion (extracellular to periplasm)
   Sn-Glycero-3-phosphocholine [extracellular space] <-> Sn-Glycero-3-phosphocholine [periplasm]

23. Glycero-3-phosphoethanolamine transport via diffusion (extracellular to periplasm)
   Sn-Glycero-3-phosphoethanolamine [extracellular space] <-> Sn-Glycero-3-phosphoethanolamine [periplasm]

24. Glycero-3-phospho-1-inositol transport via diffusion (extracellular to periplasm)
   Sn-Glycero-3-phospho-1-inositol [extracellular space] <-> Sn-Glycero-3-phospho-1-inositol [periplasm]

25. Glycerophosphserine transport via diffusion (extracellular to periplasm)
   Glycerophosphoserine [extracellular space] <-> Glycerophosphoserine [periplasm]

26. Beta D-galactose transport via diffusion (extracellular to periplasm)
   Beta D-Galactose [extracellular space] <-> Beta D-Galactose [periplasm]

27. D-gluconate transport via diffusion (extracellular to periplasm)
   D-Gluconate [extracellular space] <-> D-Gluconate [periplasm]

28. Glucose transport via diffusion (extracellular to periplasm)
   D-Glucose [extracellular space] <-> D-Glucose [periplasm]

29. D-glucuronat transport via diffusion (extracellular to periplasm)
   D-Glucuronate [extracellular space] <-> D-Glucuronate [periplasm]
   Genes: WP_058482004.1 or WP_058482337.1

30. L-glutamine transport via diffusion (extracellular to periplasm)
   L-Glutamine [extracellular space] <-> L-Glutamine [periplasm]

31. Glycerol-2-phosphate transport via diffusion (extracellular to periplasm)
   Glycerol 2-phosphate [extracellular space] <-> Glycerol 2-phosphate [periplasm]

32. D-glycerate transport via diffusion (extracellular to periplasm)
   (R)-Glycerate [extracellular space] <-> (R)-Glycerate [periplasm]

33. Glycerol transport via diffusion (extracellular to periplasm)
   Glycerol [extracellular space] <-> Glycerol [periplasm]
   Genes: WP_058482004.1 or WP_058482337.1

34. H2O transport via diffusion (extracellular to periplasm)
   H2O [extracellular space] <-> H2O [periplasm]
   Genes: WP_058482004.1 or WP_058482337.1 or WP_058483150.1 (can also be spontaneous)

35. H2s transport via diffusion (extracellular to periplasm)
   Hydrogen sulfide [extracellular space] <-> Hydrogen sulfide [periplasm]

36. Hydrogen transport via diffusion (extracellular to periplasm)
   H2 [extracellular space] <-> H2 [periplasm]
   Genes: WP_058482004.1 or WP_058482337.1

37. Proton transport via diffusion (extracellular to periplasm)
   H+ [extracellular space] <-> H+ [periplasm]
   Genes: WP_058482004.1 or WP_058482337.1

38. Hypoxanthine transport via diffusion (extracellular to periplasm)
   Hypoxanthine [extracellular space] <-> Hypoxanthine [periplasm]
   Genes: WP_058482004.1 or WP_058482337.1

39. L-isoleucine transport via diffusion (extracellular to periplasm)
   L-Isoleucine [extracellular space] <-> L-Isoleucine [periplasm]
   Genes: WP_058482004.1 or WP_058482337.1

40. Potassium transport via diffusion (extracellular to periplasm)
   Potassium [extracellular space] <-> Potassium [periplasm]
   Genes: WP_058482004.1 or WP_058482337.1

41. L-leucine transport via diffusion (extracellular to periplasm)
   L-Leucine [extracellular space] <-> L-Leucine [periplasm]
   Genes: WP_058482004.1 or WP_058482337.1

42. L-lysine transport via diffusion (extracellular to periplasm)
   L-Lysine [extracellular space] <-> L-Lysine [periplasm]
   Genes: WP_058482004.1 or WP_058482337.1

43. Methanol transport via diffusion (extracellular to periplasm)
   Methanol [extracellular space] <-> Methanol [periplasm]
   Genes: WP_058482004.1 or WP_058482337.1

44. Magnesium (Mg+2) transport via diffusion (extracellular to periplasm)
   Magnesium [extracellular space] <-> Magnesium [periplasm]
   Genes: WP_058482004.1 or WP_058482337.1

45. Manganese (Mn+2) transport via diffusion (extracellular to periplasm)
   Mn2+ [extracellular space] <-> Mn2+ [periplasm]
   Genes: WP_058482004.1 or WP_058482337.1

46. Nitrious oxide transport via diffusion (extracellular to periplasm)
   Nitrous oxide [extracellular space] <-> Nitrous oxide [periplasm]

47. Sodium transport via diffusion (extracellular to periplasm)
   Sodium [extracellular space] <-> Sodium [periplasm]
   Genes: WP_058482004.1 or WP_058482337.1

48. Ammonia transport via diffusion (extracellular to periplasm)
   Ammonium [extracellular space] <-> Ammonium [periplasm]
   Genes: WP_058482004.1 or WP_058482337.1 (can also be spontaneous)

49. Nickel transport via diffusion (extracellular to periplasm)
   Nickel [extracellular space] <-> Nickel [periplasm]
   Genes: WP_058482004.1 or WP_058482337.1

50. Nitrite transport via diffusion (extracellular to periplasm)
   Nitrite [extracellular space] <-> Nitrite [periplasm]
   Genes: WP_058482004.1 or WP_058482337.1

51. Nitrate transport via diffusion (extracellular to periplasm)
   Nitrate [extracellular space] <-> Nitrate [periplasm]
   Genes: WP_058482004.1 or WP_058482337.1

52. Octanoate transport via diffusion (extracellular to periplasm)
   Octanoate (n-C8:0) [extracellular space] <-> Octanoate (n-C8:0) [periplasm]

53. L-phenylalanine transport via diffusion (extracellular to periplasm)
   L-Phenylalanine [extracellular space] <-> L-Phenylalanine [periplasm]

54. Phosphate transport via diffusion (extracellular to periplasm)
   Phosphate [extracellular space] <-> Phosphate [periplasm]
   Genes: WP_058482004.1 or WP_058482337.1

55. Propionate transport via diffusion
   Propionate (n-C3:0) [extracellular space] <-> Propionate (n-C3:0) [periplasm]
   Genes: WP_058482004.1 or WP_058482337.1

56. L-Prolinylglycine transport via diffusion (extracellular to periplasm)
   L-Prolinylglycine [extracellular space] <-> L-Prolinylglycine [periplasm]

57. Pyruvate transport via diffusion (extracellular to periplasm)
   Pyruvate [extracellular space] <-> Pyruvate [periplasm]
   Genes: WP_058482004.1 or WP_058482337.1

58. Sulfite transport via diffusion (extracellular to periplasm)
   Sulfite [extracellular space] <-> Sulfite [periplasm]
   Genes: WP_058482004.1 or WP_058482337.1

59. Sulfate transport via diffusion (extracellular to periplasm)
   Sulfate [extracellular space] <-> Sulfate [periplasm]
   Genes: WP_058482004.1 or WP_058482337.1

60. Taurine transport via diffusion (extracellular to periplasm)
   Taurine [extracellular space] <-> Taurine [periplasm]
   Genes: WP_058482004.1 or WP_058482337.1

61. Thiosulfate transport via diffusion (extracellular to periplasm)
   Thiosulfate [extracellular space] <-> Thiosulfate [periplasm]
   Genes: WP_058482004.1 or WP_058482337.1

62. L-valine transport via diffusion (extracellular to periplasm)
   L-Valine [extracellular space] <-> L-Valine [periplasm]
   Genes: WP_058482004.1 or WP_058482337.1

63. Zinc (Zn+2) transport via diffusion (extracellular to periplasm)
   Zinc [extracellular space] <-> Zinc [periplasm]
   Genes: WP_058482004.1 or WP_058482337.1

Genes: WP_058482004.1, WP_058482337.1, WP_058483150.1

Subsystem: Transport, Outer Membrane Porin